Alanine, aspartate and glutamate metabolism - Ligilactobacillus ruminis
KEGG pathway lrm00250
Organism: Ligilactobacillus ruminis (Prokaryotes > Bacteria > Bacilli > Ligilactobacillus)
The steps and any description are KEGG's general ones. This genome's genes are matched to them by orthology.
Class: Metabolism > Amino acid metabolism

GABA (gamma-Aminobutyrate) shunt (module M00027, partly present):
Step 1: L-Glutamate => 4-Aminobutanoate. Reaction R00261. No gene is listed for this step.
Step 2: 4-Aminobutanoate <=> Succinate semialdehyde. 4-Aminobutanoate + 2-Oxoglutarate <=> Succinate semialdehyde + L-Glutamate (R01648, EC 2.6.1.19). Catalysed by 4-aminobutyrate aminotransferase: LRC_17180.
Step 3: Succinate semialdehyde => Succinate. Succinate semialdehyde + NAD+ + H2O <=> Succinate + NADH + H+ (R00713, EC 1.2.1.16). Catalysed by succinate-semialdehyde dehydrogenase / glutarate-semialdehyde dehydrogenase: LRC_17170. Alternatively: Succinate semialdehyde + NADP+ + H2O <=> Succinate + NADPH + H+ (R00714, EC 1.2.1.16, 1.2.1.79). Catalysed by succinate-semialdehyde dehydrogenase / glutarate-semialdehyde dehydrogenase: LRC_17170.

Further reactions:
- L-Glutamate <=> Ammonia + 2-Oxoglutarate. L-Glutamate + NADP+ + H2O <=> 2-Oxoglutarate + Ammonia + NADPH + H+ (R00248, EC 1.4.1.13, 1.4.1.4). Catalysed by glutamate dehydrogenase (NADP+): gdhA (LRC_16310); glutamate synthase (NADPH) large chain: gltA (LRC_04200); glutamate synthase (NADPH) small chain: gltD (LRC_04210).
- L-Glutamine + 2-Oxoglutarate => L-Glutamate. 2 L-Glutamate + NADP+ <=> L-Glutamine + 2-Oxoglutarate + NADPH + H+ (R00114, EC 1.4.1.13). Catalysed by glutamate synthase (NADPH) large chain: gltA; glutamate synthase (NADPH) small chain: gltD.
- L-Glutamate => L-Glutamine. ATP + L-Glutamate + Ammonia <=> ADP + Orthophosphate + L-Glutamine (R00253, EC 6.3.1.2). Catalysed by glutamine synthetase: glnA (LRC_12290).
- L-Glutamine => Ammonia + L-Glutamate. L-Glutamine + H2O <=> L-Glutamate + Ammonia (R00256, EC 3.5.1.2, 6.3.5.5). Catalysed by carbamoyl-phosphate synthase large subunit: LRC_09260; carbamoyl-phosphate synthase small subunit: LRC_09250; phosphoribosylformylglycinamidine synthase subunit PurQ / glutaminase: purQ (LRC_11320).
- L-Glutamine => Carbamoyl phosphate. 2 ATP + L-Glutamine + HCO3- + H2O <=> 2 ADP + Orthophosphate + L-Glutamate + Carbamoyl phosphate (R00575, EC 6.3.5.5). Catalysed by carbamoyl-phosphate synthase large subunit: LRC_09260; carbamoyl-phosphate synthase small subunit: LRC_09250.
- 2-Oxoglutaramate => 2-Oxoglutarate. 2-Oxoglutaramate + H2O <=> 2-Oxoglutarate + Ammonia (R00269, EC 3.5.1.3). Catalysed by omega-amidase: LRC_16870.
- L-Glutamine => D-Glucosamine 6-phosphate. L-Glutamine + D-Fructose 6-phosphate <=> L-Glutamate + D-Glucosamine 6-phosphate (R00768, EC 2.6.1.16). Catalysed by glutamine---fructose-6-phosphate transaminase (isomerizing): LRC_17690.
- L-Glutamine => 5-Phosphoribosylamine. 5-Phosphoribosylamine + Diphosphate + L-Glutamate <=> L-Glutamine + 5-Phospho-alpha-D-ribose 1-diphosphate + H2O (R01072, EC 2.4.2.14). Catalysed by amidophosphoribosyltransferase: purF (LRC_11300).
- 2-Oxosuccinamate => Oxaloacetate. 2-Oxosuccinamate + H2O <=> Oxaloacetate + Ammonia (R00348, EC 3.5.1.3). Catalysed by omega-amidase: LRC_16870.
- L-Aspartate => Oxaloacetate. L-Aspartate + H2O + Oxygen <=> Oxaloacetate + Ammonia + Hydrogen peroxide (R00357, EC 1.4.3.16). Catalysed by L-aspartate oxidase: nadB (LRC_05330).
- L-Asparagine => L-Aspartate. L-Asparagine + H2O <=> L-Aspartate + Ammonia (R00485, EC 3.5.1.1). Catalysed by L-asparaginase: ans (LRC_03740).
- L-Aspartate => Fumarate. L-Aspartate <=> Fumarate + Ammonia (R00490, EC 4.3.1.1). Catalysed by aspartate ammonia-lyase: aspA (LRC_00750).
- L-Aspartate <=> L-Asparagine. ATP + L-Aspartate + L-Glutamine + H2O <=> AMP + Diphosphate + L-Asparagine + L-Glutamate (R00578, EC 6.3.5.4). Catalysed by asparagine synthase (glutamine-hydrolysing): asnB (LRC_13040), asnB (LRC_14570).
- L-Aspartate => N6-(1,2-Dicarboxyethyl)-AMP. GTP + IMP + L-Aspartate <=> GDP + Orthophosphate + N6-(1,2-Dicarboxyethyl)-AMP (R01135, EC 6.3.4.4). Catalysed by adenylosuccinate synthase: purA (LRC_00320).
- N6-(1,2-Dicarboxyethyl)-AMP => Fumarate. N6-(1,2-Dicarboxyethyl)-AMP <=> Fumarate + AMP (R01083, EC 4.3.2.2). Catalysed by adenylosuccinate lyase: purB (LRC_11370).
- L-Aspartate => N-Carbamoyl-L-aspartate. Carbamoyl phosphate + L-Aspartate <=> Orthophosphate + N-Carbamoyl-L-aspartate (R01397, EC 2.1.3.2). Catalysed by aspartate carbamoyltransferase catalytic subunit: LRC_09230.
- L-Aspartate => N-(L-Arginino)succinate. ATP + L-Citrulline + L-Aspartate <=> AMP + Diphosphate + N-(L-Arginino)succinate (R01954, EC 6.3.4.5). Catalysed by argininosuccinate synthase: argG (LRC_04550).
- N-(L-Arginino)succinate => Fumarate. N-(L-Arginino)succinate <=> Fumarate + L-Arginine (R01086, EC 4.3.2.1). Catalysed by argininosuccinate lyase: argH (LRC_04540).
